A KEGG organism pathway
Organism: Martes martes (European pine marten)
Projected from a reference pathway through KEGG orthologs, so not all of it need apply to this organism.
Only part of this genome's gene assignments is listed here.

Reaction sequence 1 (genes listed for only part of it):
Step 1: Propanoyl-CoA <=> Propenoyl-CoA. Propanoyl-CoA + Oxygen <=> Propenoyl-CoA + Hydrogen peroxide (R12356, EC 1.3.3.6). Catalysed by acyl-CoA oxidase: ACOX3 (308338200), ACOX1 (308356414).
Step 2: Propenoyl-CoA <=> 3-Hydroxypropionyl-CoA. 3-Hydroxypropionyl-CoA <=> Propenoyl-CoA + H2O (R03045, EC 4.2.1.17). Catalysed by enoyl-CoA hydratase: ECHS1 (308354691); enoyl-CoA hydratase / 3-hydroxyacyl-CoA dehydrogenase / 3,2-trans-enoyl-CoA isomerase: EHHADH (308341287); enoyl-CoA hydratase / long-chain 3-hydroxyacyl-CoA dehydrogenase: HADHA (308349026).
Step 3: 3-Hydroxypropionyl-CoA => 3-Hydroxypropanoate. 3-Hydroxypropanoate + CoA <=> 3-Hydroxypropionyl-CoA + H2O (R03158, EC 3.1.2.4). Catalysed by 3-hydroxyisobutyryl-CoA hydrolase: HIBCH (308339973).
Step 4: 3-Hydroxypropanoate <=> 3-Oxopropanoate. Reaction R01608.
Step 5: 3-Oxopropanoate => Acetyl-CoA. Reaction R00705 or R00706.

Further reactions:
Propanoyl-CoA => (S)-Methylmalonyl-CoA. ATP + Propanoyl-CoA + HCO3- <=> ADP + Orthophosphate + (S)-Methylmalonyl-CoA (R01859, EC 6.4.1.3). Catalysed by propionyl-CoA carboxylase beta subunit: PCCB (308343236).
(R)-Methylmalonyl-CoA <=> Succinyl-CoA (R00833, EC 5.4.99.2). Catalysed by methylmalonyl-CoA mutase: LOC308342542 (308342542), MMUT (308344255).
Propanoyl-CoA <=> Propionyladenylate. Propionyladenylate + CoA <=> AMP + Propanoyl-CoA (R00926, EC 6.2.1.1, 6.2.1.17). Catalysed by acetyl-CoA synthetase: ACSS2 (308348632), ACSS1 (308348771); propionyl-CoA synthetase: ACSS3 (308347385).
Propionyladenylate <=> Propanoate. ATP + Propanoate <=> Diphosphate + Propionyladenylate (R01354, EC 6.2.1.1, 6.2.1.17). Catalysed by acetyl-CoA synthetase: ACSS2, ACSS1; propionyl-CoA synthetase: ACSS3.
Thiamin diphosphate + 2-Oxobutanoate => 2-(alpha-Hydroxypropyl)thiamine diphosphate. 2-Oxobutanoate + Thiamin diphosphate <=> 2-(alpha-Hydroxypropyl)thiamine diphosphate + CO2 (R10996, EC 1.2.4.4). Catalysed by 2-oxoisovalerate dehydrogenase E1 component subunit alpha: BCKDHA (308358062).
2-(alpha-Hydroxypropyl)thiamine diphosphate + Enzyme N6-(lipoyl)lysine <=> Enzyme N6-(S-propyldihydrolipoyl)lysine + Thiamin diphosphate (R10997, EC 1.2.4.4). Catalysed by 2-oxoisovalerate dehydrogenase E1 component subunit alpha: BCKDHA.
Enzyme N6-(dihydrolipoyl)lysine => Enzyme N6-(lipoyl)lysine. Enzyme N6-(dihydrolipoyl)lysine + NAD+ <=> Enzyme N6-(lipoyl)lysine + NADH + H+ (R07618, EC 1.8.1.4). Catalysed by dihydrolipoyl dehydrogenase: DLD (308352425).
Acetyl-CoA => Malonyl-CoA. ATP + Acetyl-CoA + HCO3- <=> ADP + Orthophosphate + Malonyl-CoA (R00742, EC 6.4.1.2). Catalysed by acetyl-CoA carboxylase / biotin carboxylase 2: ACACB (308353904).
Malonyl-CoA => Acetyl-CoA. Malonyl-CoA <=> Acetyl-CoA + CO2 (R00233, EC 4.1.1.9). Catalysed by malonyl-CoA decarboxylase: MLYCD (308358919).
Succinate <=> Succinyl-CoA. GTP + Succinate + CoA <=> GDP + Orthophosphate + Succinyl-CoA (R00432, EC 6.2.1.4). Catalysed by succinyl-CoA synthetase alpha subunit: SUCLG1 (308349242); succinyl-CoA synthetase beta subunit: SUCLA2 (308340581), SUCLG2 (308359231).

This pathway is Propanoate metabolism - Martes martes (European pine marten).
KEGG pathway mmaq00640
Class: Metabolism > Carbohydrate metabolism
